AGORA2 Bacteroides coprosuis DSM 18011: Methionine and cysteine metabolism
Organism: Bacteroides coprosuis DSM 18011
14 reactions and 12 genes.

1. Adenosylhomocysteinase, EC 3.3.1.1
   S-Adenosyl-L-homocysteine + Water <=> Adenosine + L-homocysteine  (cytosol)
   Genes: BCOP_RS01960

2. O-Acetyl-L-homoserine acetate-lyase, EC 2.5.1.49
   O-Acetyl-L-homoserine + Reduced thioredoxin + thiosulfate(2-) <=> Acetate + proton + L-homocysteine + Sulfite + Oxidized thioredoxin  (cytosol)
   Genes: BCOP_RS00035 or BCOP_RS03525

3. cysteine synthase (Thiosulfate), EC 2.5.1.47
   O-Acetyl-L-serine + Reduced thioredoxin + thiosulfate(2-) <=> Acetate + L-cysteine + proton + Sulfite + Oxidized thioredoxin  (cytosol)
   Genes: BCOP_RS01620

4. Cysteine Desulfhydrase, EC 4.4.1.1
   L-cysteine + Water => Hydrogen sulfide + Ammonium + Pyruvate  (cytosol)
   Genes: BCOP_RS08435

5. O-acetylhomoserine (thiol)-lyase, EC 2.5.1.49
   O-Acetyl-L-homoserine + Hydrogen sulfide => Acetate + proton + L-homocysteine  (cytosol)
   Genes: BCOP_RS00035 or BCOP_RS03525

6. 5-MethyltetrahydrofolateL-homocysteine S-methyltransferase, EC 2.1.1.13
   5-Methyltetrahydrofolate + L-homocysteine <=> proton + L-methionine + 5,6,7,8-Tetrahydrofolate  (cytosol)
   Genes: BCOP_RS03520

7. Methionine Adenosyltransferase, EC 2.5.1.6
   ATP + Water + L-methionine => S-Adenosyl-L-methionine + hydrogenphosphate + Diphosphate  (cytosol)
   Genes: BCOP_RS01860

8. cysteine synthase, EC 2.5.1.47
   O-Acetyl-L-serine + Hydrogen sulfide => Acetate + L-cysteine + proton  (cytosol)
   Genes: BCOP_RS01620

9. O-succinylhomoserine lyase (H2S), irreversible, EC 4.2.99.9
   Hydrogen sulfide + O-Succinyl-L-homoserine => proton + L-homocysteine + Succinate  (cytosol)
   Genes: BCOP_RS00035 or BCOP_RS03525

10. S-adenosylhomocysteine nucleosidase reversible, EC 3.2.2.9
   S-Adenosyl-L-homocysteine + Water <=> Adenine + S-Ribosyl-L-homocysteine  (cytosol)
   Genes: BCOP_RS04425 and BCOP_RS04425

11. cystathionine b-lyase, EC 4.4.1.8
   L-cystathionine + Water => L-homocysteine + Ammonium + Pyruvate  (cytosol)
   Genes: BCOP_RS08435

12. homoserine O-succinyltransferase, EC 2.3.1.46
   L-homoserine + Succinyl-CoA => Coenzyme A + O-Succinyl-L-homoserine  (cytosol)
   Genes: BCOP_RS03280

13. Serine acetyltransferase (EC 2.3.1.30)
   Acetyl-CoA + L-serine => O-Acetyl-L-serine + Coenzyme A  (cytosol)
   Genes: BCOP_RS01625 or BCOP_RS09495

14. L-Serine Ammonia-Lyase Ec:4.3.1.17
   L-serine => Ammonium + Pyruvate  (cytosol)
   Genes: BCOP_RS12050 and BCOP_RS12050

Genes: BCOP_RS01960, BCOP_RS04425, BCOP_RS00035, BCOP_RS03525, BCOP_RS08435, BCOP_RS01620, BCOP_RS03280, BCOP_RS01860, BCOP_RS03520, BCOP_RS01625, BCOP_RS09495, BCOP_RS12050